One subsystem of EMBL GEMs Paenibacillus swuensis DY6, a genome-scale metabolic model of Paenibacillus swuensis DY6: 5 reactions and 3 genes.
The model file names no subsystems; reactions are grouped by the subsystem or pathway that their identifiers have in BiGG, VMH, KEGG or MetaCyc, so a group may be only a fragment of its pathway.

- 3 H2O + Beta-1,3/1,4-glucan (Barley, n=4, Glc beta1->3,4 Glc) -> 4 D-Glucose in the cytosol. Glucan hydrolysis by beta-1,4- and beta-1,3 glucosidase, encoded by WP_068605671.1 or WP_068610487.1.
- 5 H2O + Beta-1,3/1,4-glucan (Barley, n=6, Glc beta1->3,4 Glc) -> 6 D-Glucose in the cytosol. Glucan hydrolysis by beta-1,4- and beta-1,3 glucosidase, encoded by WP_068605671.1 or WP_068610487.1.
- 249 H2O + Beta-1,3/1,4-glucan (Barley, n=1500, Glc beta1->3,4 Glc) -> 250 Beta-1,3/1,4-glucan (Barley, n=6, Glc beta1->3,4 Glc) in the extracellular space. Glucan hydrolysis by beta-1,4- and beta-1,3 glucosidase, encoded by WP_068610407.1.
- 309 H2O + Beta-1,3/1,4-glucan (Barley, n=1500, Glc beta1->3,4 Glc) -> 180 Beta-1,3/1,4-glucan (Barley, n=4, Glc beta1->3,4 Glc) + 130 Beta-1,3/1,4-glucan (Barley, n=6, Glc beta1->3,4 Glc) in the extracellular space. Glucan hydrolysis by beta-1,4- and beta-1,3 glucosidase, encoded by WP_068610407.1.
- 374 H2O + Beta-1,3/1,4-glucan (Barley, n=1500, Glc beta1->3,4 Glc) -> 375 Beta-1,3/1,4-glucan (Barley, n=4, Glc beta1->3,4 Glc) in the extracellular space. Glucan hydrolysis by beta-1,4- and beta-1,3 glucosidase, encoded by WP_068610407.1.

Genes: WP_068605671.1, WP_068610487.1, WP_068610407.1

Subsystem: Glucan Metabolism